Coenzyme metabolism > tetrapyrrol biosynthesis > protoporphyrin IX formation
Secale cereale, MapMan bin assignment (PLAZA 5.0)

Identifier: 7.12.4
Parent bin: Coenzyme metabolism > tetrapyrrol biosynthesis
Child terms with annotated genes: Coenzyme metabolism > tetrapyrrol biosynthesis > protoporphyrin IX formation > uroporphyrinogen III decarboxylase (2); Coenzyme metabolism > tetrapyrrol biosynthesis > protoporphyrin IX formation > coproporphyrinogen III oxidase activities (3); Coenzyme metabolism > tetrapyrrol biosynthesis > protoporphyrin IX formation > protoporphyrinogen IX oxidase (1)

Coenzyme metabolism > tetrapyrrol biosynthesis > protoporphyrin IX formation > uroporphyrinogen III decarboxylase (2):
GWHGASIY015224 GWHGASIY019934

Coenzyme metabolism > tetrapyrrol biosynthesis > protoporphyrin IX formation > coproporphyrinogen III oxidase activities (3):
- GWHGASIY005009
- GWHGASIY032066
- GWHGASIY008217

Coenzyme metabolism > tetrapyrrol biosynthesis > protoporphyrin IX formation > protoporphyrinogen IX oxidase (1):
- GWHGASIY024416
